Pathway: Nicotinate and nicotinamide metabolism - Kosakonia cowanii
KEGG pathway kco00760
Organism: Kosakonia cowanii (Prokaryotes > Bacteria > Enterobacteria > Kosakonia)
The steps and any description are KEGG's general ones. This genome's genes are matched to them by orthology.
Class: Metabolism > Metabolism of cofactors and vitamins

NAD biosynthesis, aspartate => quinolinate => NAD (module M00115, complete in this genome)
1) L-Aspartate => Iminoaspartate. L-Aspartate + Oxygen <=> Iminoaspartate + Hydrogen peroxide (R00481, EC 1.4.3.16). Catalysed by L-aspartate oxidase: BWI95_00560.
2) Iminoaspartate => Quinolinate. Quinolinate + 2 H2O + Orthophosphate <=> Iminoaspartate + Glycerone phosphate (R04292, EC 2.5.1.72). Catalysed by quinolinate synthase: BWI95_12505.
3) Quinolinate => Nicotinate D-ribonucleotide. Nicotinate D-ribonucleotide + Diphosphate + CO2 <=> Quinolinate + 5-Phospho-alpha-D-ribose 1-diphosphate (R03348, EC 2.4.2.19). Catalysed by nicotinate-nucleotide pyrophosphorylase (carboxylating): BWI95_01765.
4) Nicotinate D-ribonucleotide <=> Deamino-NAD+. ATP + Nicotinate D-ribonucleotide <=> Diphosphate + Deamino-NAD+ (R03005, EC 2.7.7.1, 2.7.7.18). Catalysed by nicotinate-nucleotide adenylyltransferase: BWI95_12105; HTH-type transcriptional regulator, transcriptional repressor of NAD biosynthesis genes: BWI95_02275, BWI95_03985.
5) Deamino-NAD+ => NAD+. ATP + Deamino-NAD+ + Ammonia <=> AMP + Diphosphate + NAD+ (R00189, EC 6.3.1.5). Catalysed by NAD+ synthase: BWI95_15080.

Further reactions
  Succinate semialdehyde => Succinate. Succinate semialdehyde + NAD+ + H2O <=> Succinate + NADH + H+ (R00713, EC 1.2.1.16, 1.2.1.24). Catalysed by succinate-semialdehyde dehydrogenase / glutarate-semialdehyde dehydrogenase: BWI95_02480, gabD (BWI95_07550); succinate-semialdehyde dehydrogenase: BWI95_15950.
  Succinate semialdehyde => Succinate. Succinate semialdehyde + NADP+ + H2O <=> Succinate + NADPH + H+ (R00714, EC 1.2.1.16, 1.2.1.79). Catalysed by succinate-semialdehyde dehydrogenase / glutarate-semialdehyde dehydrogenase: BWI95_02480, gabD; succinate-semialdehyde dehydrogenase: BWI95_15950.
  Nicotinate D-ribonucleotide <=> Nicotinate. Nicotinate D-ribonucleotide + Diphosphate + ADP + Orthophosphate <=> Nicotinate + 5-Phospho-alpha-D-ribose 1-diphosphate + ATP + H2O + H+ (R01724, EC 6.3.4.21). Catalysed by nicotinate phosphoribosyltransferase: BWI95_13535.
  Nicotinate D-ribonucleotide => Nicotinate D-ribonucleoside. Nicotinate D-ribonucleotide + H2O <=> Nicotinate D-ribonucleoside + Orthophosphate (R03346, EC 3.1.3.5). Catalysed by 5'-nucleotidase: BWI95_12225; 5'/3'-nucleotidase: BWI95_05515, BWI95_20540; 5'-nucleotidase / UDP-sugar diphosphatase: BWI95_03725, ushA (BWI95_11450).
  Nicotinate D-ribonucleoside <=> Nicotinate. Nicotinate D-ribonucleoside + Orthophosphate <=> Nicotinate + alpha-D-Ribose 1-phosphate + H+ (R02295, EC 2.4.2.1). Catalysed by purine-nucleoside phosphorylase: BWI95_02305.
  Deamino-NAD+ => Nicotinate D-ribonucleotide. Deamino-NAD+ + H2O <=> AMP + Nicotinate D-ribonucleotide (R03004, EC 3.6.1.22, 3.6.1.9). Catalysed by NAD+ diphosphatase: nudC (BWI95_00685); nucleoside triphosphate diphosphatase: BWI95_10195.
  Nicotinamide => Nicotinate. Nicotinamide + H2O <=> Nicotinate + Ammonia (R01268, EC 3.5.1.19). Catalysed by nicotinamidase/pyrazinamidase: BWI95_14985.
  NAD+ => Nicotinamide D-ribonucleotide. NAD+ + H2O <=> AMP + Nicotinamide D-ribonucleotide (R00103, EC 3.6.1.22, 3.6.1.9). Catalysed by NAD+ diphosphatase: nudC; nucleoside triphosphate diphosphatase: BWI95_10195.
  Nicotinamide D-ribonucleotide <=> NAD+. ATP + Nicotinamide D-ribonucleotide <=> Diphosphate + NAD+ (R00137, EC 2.7.7.1, 2.7.7.18). Catalysed by nicotinate-nucleotide adenylyltransferase: BWI95_12105; HTH-type transcriptional regulator, transcriptional repressor of NAD biosynthesis genes: BWI95_02275, BWI95_03985.
  NAD+ => NADP+. ATP + NAD+ <=> ADP + NADP+ (R00104, EC 2.7.1.23). Catalysed by NAD+ kinase: ppnK (BWI95_04540).
  NAD+ <=> NADP+. NADPH + NAD+ <=> NADP+ + NADH (R00112, EC 1.6.1.1). Catalysed by NAD(P) transhydrogenase: BWI95_00890.
  NAD+ => Nicotinamide. NAD+ + Histone N6-acetyl-L-lysine + H2O <=> Nicotinamide + Histone-L-lysine + O-Acetyl-ADP-ribose + H+ (R10633, EC 2.3.1.286). Catalysed by NAD-dependent protein deacetylase/lipoamidase: BWI95_14405.
  NAD+ => Nicotinamide. NAD+ + Protein N6-acetyl-L-lysine + H2O <=> Nicotinamide + Protein lysine + O-Acetyl-ADP-ribose + H+ (R10634, EC 2.3.1.286). Catalysed by NAD-dependent protein deacetylase/lipoamidase: BWI95_14405.
  NAD+ <=> NADP+. NADPH + NAD+ + H+ <=> NADP+ + NADH + H+ (R13176, EC 7.1.1.1). Catalysed by proton-translocating NAD(P)+ transhydrogenase subunit alpha: BWI95_15660; proton-translocating NAD(P)+ transhydrogenase subunit beta: BWI95_15665.
  Nicotinamide D-ribonucleotide <=> Nicotinamide. Nicotinamide D-ribonucleotide + Diphosphate <=> Nicotinamide + 5-Phospho-alpha-D-ribose 1-diphosphate (R01271, EC 2.4.2.12). Catalysed by nicotinamide phosphoribosyltransferase: BWI95_09700.
  Nicotinamide D-ribonucleotide => Nicotinate D-ribonucleotide. Nicotinamide D-ribonucleotide + H2O <=> Nicotinate D-ribonucleotide + Ammonia (R02322, EC 3.5.1.42). Catalysed by nicotinamide-nucleotide amidase: BWI95_05140.
  Nicotinamide D-ribonucleotide => Nicotinamide-beta-riboside. Nicotinamide D-ribonucleotide + H2O <=> Nicotinamide-beta-riboside + Orthophosphate (R02323, EC 3.1.3.5). Catalysed by 5'-nucleotidase: BWI95_12225; 5'/3'-nucleotidase: BWI95_05515, BWI95_20540; 5'-nucleotidase / UDP-sugar diphosphatase: BWI95_03725, ushA.
  Nicotinamide-beta-riboside <=> Nicotinamide. Nicotinamide-beta-riboside + Orthophosphate <=> Nicotinamide + alpha-D-Ribose 1-phosphate (R02294, EC 2.4.2.1). Catalysed by purine-nucleoside phosphorylase: BWI95_02305.
  Nicotinamide-beta-riboside => Nicotinamide D-ribonucleotide. ATP + Nicotinamide-beta-riboside <=> ADP + Nicotinamide D-ribonucleotide (R02324, EC 2.7.1.22). Catalysed by HTH-type transcriptional regulator, transcriptional repressor of NAD biosynthesis genes: BWI95_02275, BWI95_03985.

Modules complete in this genome
  NAD biosynthesis, aspartate => quinolinate => NAD (M00115)
